Fatty acids biosynthesis in Pyruvatibacter mobilis CGMCC 1.15125

Genome GCF_012848855.1 (Alphaproteobacteria); 15 of 15 orthologous groups present.

- AccA, Acetyl-CoA carboxylase alpha subunit (COG0825; EC 6.4.1.2): HG718_RS00985 (WP_160586664.1, 319 aa)
- AccB, Biotin carboxyl carrier protein (COG0511): HG718_RS08090 (WP_027840126.1, 160 aa)
- AccC, Biotin carboxylase (COG0439; EC 6.3.4.14): HG718_RS08095 (WP_160587505.1, 446 aa)
- AccD, Acetyl-CoA carboxylase beta subunit (COG0777; EC 6.4.1.2): HG718_RS12025 (WP_027842969.1, 313 aa)
- FabD, Malonyl CoA-acyl carrier protein transacylase (COG0331; EC 2.3.1.39): HG718_RS08275 (WP_280521614.1, 320 aa)
- FabH, 3-oxoacyl-[acyl-carrier-protein] synthase III (COG0332; EC 2.3.1.41;EC 2.3.1.180): HG718_RS05930 (WP_160587729.1, 322 aa), HG718_RS09905 (WP_160588254.1, 373 aa)
- FabG, 3-oxoacyl-[acyl-carrier-protein] reductase (COG1028; EC 1.1.1.100): HG718_RS00140 (WP_027840602.1, 275 aa), HG718_RS00780 (WP_160586635.1, 255 aa), HG718_RS01695 (WP_160588793.1, 243 aa), HG718_RS01875 (WP_160588767.1, 262 aa), HG718_RS02595 (WP_027842308.1, 303 aa), HG718_RS02825 (WP_160589000.1, 255 aa), HG718_RS04335 (WP_160588918.1, 262 aa), HG718_RS04370 (WP_160588914.1, 275 aa), HG718_RS06040 (WP_160587748.1, 249 aa), HG718_RS06135 (WP_160587763.1, 242 aa), HG718_RS06870 (WP_160587934.1, 254 aa), HG718_RS07220 (WP_160588046.1, 255 aa), HG718_RS08270 (WP_160587480.1, 245 aa), HG718_RS08345 (WP_160587472.1, 239 aa), HG718_RS08680 (WP_027839147.1, 300 aa), HG718_RS08995 (WP_160587373.1, 266 aa), HG718_RS09000 (WP_160587372.1, 266 aa), HG718_RS09690 (WP_160588188.1, 251 aa), HG718_RS09820 (WP_027840330.1, 261 aa), HG718_RS10520 (WP_027839206.1, 257 aa), HG718_RS10890 (WP_160588457.1, 245 aa), HG718_RS11085 (WP_160588485.1, 257 aa), HG718_RS11100 (WP_027841104.1, 267 aa), HG718_RS12175 (WP_160586941.1, 261 aa), HG718_RS12205 (WP_160586947.1, 260 aa), HG718_RS13880 (WP_160587195.1, 259 aa), HG718_RS14220 (WP_160586299.1, 255 aa), HG718_RS14475 (WP_027839571.1, 260 aa)
- FabA, 3-hydroxymyristoyl/3-hydroxydecanoyl-[acyl carrier protein] dehydratase (COG0764; EC 4.2.1.59): HG718_RS07545 (WP_160587572.1, 176 aa), HG718_RS13065 (WP_027838296.1, 170 aa)
- FabI, Enoyl-[acyl-carrier-protein] reductase (COG0623; EC 1.3.1.9): HG718_RS09715 (WP_160588192.1, 269 aa), HG718_RS13075 (WP_244617630.1, 307 aa)
- FabB, 3-oxoacyl-[acyl-carrier-protein] synthase (COG0304; EC 2.3.1.41): HG718_RS08260 (WP_160587606.1, 421 aa), HG718_RS13070 (WP_027838295.1, 405 aa)
- PaaJ, Acetyl-CoA acetyltransferase (COG0183; EC 2.3.1.9): HG718_RS01660 (WP_027842253.1, 381 aa), HG718_RS02425 (WP_160588694.1, 404 aa), HG718_RS06965 (WP_027841068.1, 400 aa), HG718_RS07850 (WP_160587536.1, 519 aa), HG718_RS08485 (WP_160587450.1, 414 aa), HG718_RS11115 (WP_027846958.1, 393 aa), HG718_RS11260 (WP_160586829.1, 401 aa), HG718_RS15295 (WP_160586466.1, 395 aa)
- FadB, 3-hydroxyacyl-CoA dehydrogenase (COG1250; EC 1.1.1.35): HG718_RS00290 (WP_027839451.1, 291 aa), HG718_RS01385 (WP_160586719.1, 699 aa), HG718_RS11255 (WP_160586828.1, 754 aa)
- CaiD, Enoyl-CoA hydratase/carnithine racemase (COG1024; EC 4.2.1.17;EC 4.2.1.149): HG718_RS00790 (WP_160586637.1, 270 aa), HG718_RS01385 (WP_160586719.1, 699 aa), HG718_RS03765 (WP_160588579.1, 296 aa), HG718_RS04350 (WP_160588916.1, 256 aa), HG718_RS04455 (WP_027843754.1, 274 aa), HG718_RS04470 (WP_160588898.1, 263 aa), HG718_RS05290 (WP_160587636.1, 264 aa), HG718_RS05810 (WP_160587714.1, 351 aa), HG718_RS06025 (WP_160587746.1, 274 aa), HG718_RS06940 (WP_160587960.1, 265 aa), HG718_RS07165 (WP_160588030.1, 267 aa), HG718_RS07930 (WP_027843719.1, 264 aa), HG718_RS07935 (WP_027843718.1, 270 aa), HG718_RS08480 (WP_027839179.1, 281 aa), HG718_RS08700 (WP_027839144.1, 267 aa), HG718_RS08945 (WP_160587380.1, 269 aa), HG718_RS09260 (WP_160587331.1, 303 aa), HG718_RS09615 (WP_160587586.1, 288 aa), HG718_RS09620 (WP_160587275.1, 268 aa), HG718_RS11210 (WP_160586818.1, 278 aa), HG718_RS11255 (WP_160586828.1, 754 aa), HG718_RS11420 (WP_160586852.1, 278 aa), HG718_RS12200 (WP_160586946.1, 239 aa), HG718_RS12975 (WP_160587055.1, 257 aa), HG718_RS13850 (WP_160587189.1, 222 aa), HG718_RS14200 (WP_160586295.1, 267 aa), HG718_RS14215 (WP_160586298.1, 271 aa), HG718_RS14585 (WP_160586355.1, 276 aa), HG718_RS14860 (WP_160586400.1, 275 aa), HG718_RS15355 (WP_027840554.1, 292 aa)
- CaiA, Acyl-CoA dehydrogenase (COG1960; EC 1.3.99.-): HG718_RS00340 (WP_160586555.1, 558 aa), HG718_RS00785 (WP_160586636.1, 616 aa), HG718_RS00880 (WP_160586649.1, 422 aa), HG718_RS01680 (WP_160588796.1, 410 aa), HG718_RS02505 (WP_027842294.1, 379 aa), HG718_RS02510 (WP_160589067.1, 398 aa), HG718_RS04710 (WP_160588858.1, 387 aa), HG718_RS04770 (WP_160588850.1, 397 aa), HG718_RS05805 (WP_160587713.1, 379 aa), HG718_RS07185 (WP_188658402.1, 381 aa), HG718_RS08655 (WP_027839152.1, 382 aa), HG718_RS08690 (WP_160587419.1, 402 aa), HG718_RS08710 (WP_027839143.1, 375 aa), HG718_RS08715 (WP_027839142.1, 395 aa), HG718_RS08785 (WP_027839131.1, 411 aa), HG718_RS08790 (WP_160587407.1, 375 aa), HG718_RS08985 (WP_244617671.1, 344 aa), HG718_RS08990 (WP_160587374.1, 383 aa), HG718_RS09355 (WP_160587316.1, 414 aa), HG718_RS09780 (WP_160588216.1, 598 aa), HG718_RS10405 (WP_027839191.1, 412 aa), HG718_RS10865 (WP_205345750.1, 407 aa), HG718_RS11090 (WP_160588486.1, 400 aa), HG718_RS11160 (WP_244617608.1, 375 aa), HG718_RS11265 (WP_244617610.1, 374 aa), HG718_RS11270 (WP_160586830.1, 596 aa), HG718_RS11595 (WP_160586875.1, 406 aa), HG718_RS14205 (WP_160586296.1, 397 aa), HG718_RS14255 (WP_160586306.1, 398 aa), HG718_RS15210 (WP_160586455.1, 402 aa), HG718_RS15215 (WP_160586456.1, 375 aa), HG718_RS15385 (WP_160586481.1, 392 aa)
- AcpP, Acyl carrier protein (COG0236): HG718_RS08265 (WP_027840096.1, 79 aa)
